Nicotinate and nicotinamide metabolism - Uloborus diversus
KEGG pathway udv00760
Organism: Uloborus diversus (Eukaryotes > Animals > other Arthropods > Chelicerates)
The steps and any description are KEGG's general ones. This genome's genes are matched to them by orthology.
Only part of this genome's gene assignments is listed here.
Class: Metabolism > Metabolism of cofactors and vitamins

NAD biosynthesis, aspartate => quinolinate => NAD (module M00115, partly present)
1. L-Aspartate => Iminoaspartate. L-Aspartate + NAD+ <=> Iminoaspartate + NADH + H+ (R07410, EC 1.4.1.21). Catalysed by aspartate dehydrogenase: 129224442. Alternatively: L-Aspartate + NADP+ <=> Iminoaspartate + NADPH + H+ (R07407, EC 1.4.1.21). Catalysed by aspartate dehydrogenase: 129224442.
2. Iminoaspartate => Quinolinate. Reaction R04292.
3. Quinolinate => Nicotinate D-ribonucleotide. Nicotinate D-ribonucleotide + Diphosphate + CO2 <=> Quinolinate + 5-Phospho-alpha-D-ribose 1-diphosphate (R03348, EC 2.4.2.19). Catalysed by nicotinate-nucleotide pyrophosphorylase (carboxylating): 129221554, 129232962.
4. Nicotinate D-ribonucleotide <=> Deamino-NAD+. ATP + Nicotinate D-ribonucleotide <=> Diphosphate + Deamino-NAD+ (R03005, EC 2.7.7.1, 2.7.7.18). Catalysed by nicotinamide mononucleotide adenylyltransferase: Nmnat (129229653).
5. Deamino-NAD+ => NAD+. ATP + Deamino-NAD+ + L-Glutamine + H2O <=> AMP + Diphosphate + NAD+ + L-Glutamate (R00257, EC 6.3.5.1). Catalysed by NAD+ synthase (glutamine-hydrolysing): Nadsyn (129227960), 129234295.

Further reactions
* Nicotinate D-ribonucleotide <=> Nicotinate. Nicotinate D-ribonucleotide + Diphosphate + ADP + Orthophosphate <=> Nicotinate + 5-Phospho-alpha-D-ribose 1-diphosphate + ATP + H2O + H+ (R01724, EC 6.3.4.21). Catalysed by nicotinate phosphoribosyltransferase: Naprt (129235173).
* Nicotinate D-ribonucleotide => Nicotinate D-ribonucleoside. Nicotinate D-ribonucleotide + H2O <=> Nicotinate D-ribonucleoside + Orthophosphate (R03346, EC 3.1.3.5). Catalysed by 5'-nucleotidase: 129220362, 129231601, 129231604, 129232524; 5'-nucleotidase: 129228681, 129228682.
* Nicotinate D-ribonucleoside <=> Nicotinate. Nicotinate D-ribonucleoside + Orthophosphate <=> Nicotinate + alpha-D-Ribose 1-phosphate + H+ (R02295, EC 2.4.2.1). Catalysed by purine-nucleoside phosphorylase: 129220113.
* Nicotinate D-ribonucleoside => Nicotinate D-ribonucleotide. Nicotinate D-ribonucleotide + ADP <=> Nicotinate D-ribonucleoside + ATP (R03347, EC 2.7.1.173). Catalysed by nicotinamide/nicotinate riboside kinase: 129228089.
* Deamino-NAD+ => Nicotinate D-ribonucleotide. Deamino-NAD+ + H2O <=> AMP + Nicotinate D-ribonucleotide (R03004, EC 3.6.1.9). Catalysed by ectonucleotide pyrophosphatase/phosphodiesterase family member 1/3: 129219694, 129226341.
* NAD+ => Nicotinamide. NAD+ + H2O <=> Nicotinamide + ADP-ribose (R00102, EC 3.2.2.6). Catalysed by NAD(+) hydrolase SARM1: 129227311.
* Nicotinamide => 1-Methylnicotinamide. S-Adenosyl-L-methionine + Nicotinamide + H+ <=> S-Adenosyl-L-homocysteine + 1-Methylnicotinamide (R01269, EC 2.1.1.1). Catalysed by nicotinamide N-methyltransferase: 129225079, 129234305.
* NAD+ => Nicotinamide D-ribonucleotide. NAD+ + H2O <=> AMP + Nicotinamide D-ribonucleotide (R00103, EC 3.6.1.9). Catalysed by ectonucleotide pyrophosphatase/phosphodiesterase family member 1/3: 129219694, 129226341.
* Nicotinamide D-ribonucleotide <=> NAD+. ATP + Nicotinamide D-ribonucleotide <=> Diphosphate + NAD+ (R00137, EC 2.7.7.1, 2.7.7.18). Catalysed by nicotinamide mononucleotide adenylyltransferase: Nmnat.
* NAD+ => NADP+. ATP + NAD+ <=> ADP + NADP+ (R00104, EC 2.7.1.23). Catalysed by NAD+ kinase: Nadk2 (129216711), 129227438, 129228277.
* NAD+ => Nicotinamide. NAD+ + Histone N6-acetyl-L-lysine + H2O <=> Nicotinamide + Histone-L-lysine + O-Acetyl-ADP-ribose + H+ (R10633, EC 2.3.1.286). Catalysed by NAD-dependent protein deacetylase sirtuin 1: 129227579; NAD-dependent protein deacetylase/lipoamidase sirtuin 4: 129234548; NAD-dependent protein deacetylase sirtuin 5: 129224037; NAD-dependent protein deacetylase sirtuin 6: Sirt6 (129224918); NAD-dependent protein deacetylase sirtuin 7: Sirt7 (129225894).
* NAD+ => Nicotinamide. NAD+ + Protein N6-acetyl-L-lysine + H2O <=> Nicotinamide + Protein lysine + O-Acetyl-ADP-ribose + H+ (R10634, EC 2.3.1.286). Catalysed by NAD-dependent protein deacetylase sirtuin 1: 129227579; NAD-dependent protein deacetylase/lipoamidase sirtuin 4: 129234548; NAD-dependent protein deacetylase sirtuin 5: 129224037; NAD-dependent protein deacetylase sirtuin 6: Sirt6; NAD-dependent protein deacetylase sirtuin 7: Sirt7.
* NAD+ <=> NADP+. NADPH + NAD+ + H+ <=> NADP+ + NADH + H+ (R13176, EC 7.1.1.1). Catalysed by proton-translocating NAD(P)+ transhydrogenase: 129232319.
* Nicotinamide D-ribonucleotide => Nicotinamide-beta-riboside. Nicotinamide D-ribonucleotide + H2O <=> Nicotinamide-beta-riboside + Orthophosphate (R02323, EC 3.1.3.5). Catalysed by 5'-nucleotidase: 129220362, 129231601, 129231604, 129232524; 5'-nucleotidase: 129228681, 129228682.
* Nicotinamide-beta-riboside <=> Nicotinamide. Nicotinamide-beta-riboside + Orthophosphate <=> Nicotinamide + alpha-D-Ribose 1-phosphate (R02294, EC 2.4.2.1). Catalysed by purine-nucleoside phosphorylase: 129220113.
* Nicotinamide-beta-riboside => Nicotinamide D-ribonucleotide. ATP + Nicotinamide-beta-riboside <=> ADP + Nicotinamide D-ribonucleotide (R02324, EC 2.7.1.22). Catalysed by nicotinamide/nicotinate riboside kinase: 129228089.
